One subsystem of Path2Models BMID000000140829, a genome-scale metabolic model of Borrelia garinii (strain PBi): 12 reactions and 16 genes.
The model assigns no subsystems; reactions are grouped by the KEGG pathway of their KEGG reaction, so a group may be only a fragment of its pathway. Arrows are two-way because the pipeline did not curate directions.

1. D-fructose-1,6-bisphosphate D-glyceraldehyde-3-phosphate-lyase (glycerone-phosphate-forming), EC 4.1.2.13
   D-fructofuranose 1,6-bisphosphate(4-) <-> D-glyceraldehyde 3-phosphate + glycerone phosphate  (intracellular)
   Genes: fbaA or MetaCyc_BG0453_MONOMER

2. 2-Phospho-D-glycerate 2,3-phosphomutase, EC 5.4.2.1, 5.4.2.4
   3-phospho-D-glycerate <-> 2-phospho-D-glycerate  (intracellular)
   Genes: gpmA or MetaCyc_BG0681_MONOMER

3. 2-phospho-D-glycerate hydro-lyase (phosphoenolpyruvate-forming), EC 4.2.1.11
   H2O + phosphoenolpyruvate <-> 2-phospho-D-glycerate  (intracellular)
   Genes: eno or MetaCyc_BG0338_MONOMER

4. ATP:D-fructose-6-phosphate 1-phosphotransferase, EC 2.7.1.11
   H(+) + D-fructofuranose 1,6-bisphosphate(4-) + ADP <-> ATP + beta-D-fructofuranose 6-phosphate(2-)  (intracellular)
   Genes: BG_RS03650 or MetaCyc_BG0749_MONOMER

5. D-Fructose-1,6-bisphosphate 1-phosphohydrolase, EC 3.1.3.11
   H2O + D-fructofuranose 1,6-bisphosphate(4-) <-> beta-D-fructofuranose 6-phosphate(2-) + phosphate  (intracellular)
   Genes: BG_RS03650

6. acetyl-CoA:phosphate acetyltransferase, EC 2.3.1.8
   CoA + acetyl phosphate(2-) <-> acetyl-CoA(4-) + phosphate  (intracellular)
   Genes: pta or MetaCyc_BG0602_MONOMER

7. ATP:acetate phosphotransferase, EC 2.7.2.1, 2.7.2.15
   acetyl phosphate(2-) + ADP <-> acetate + ATP  (intracellular)
   Genes: BG_RS03115 or MetaCyc_BG0641_MONOMER

8. ATP:pyruvate,water phosphotransferase, EC 2.7.9.2
   H2O + pyruvate + ATP <-> 2 H(+) + AMP + phosphoenolpyruvate + phosphate  (intracellular)
   Genes: pyk

9. (S)-malate:NAD+ oxidoreductase, EC 1.1.1.299, 1.1.1.37, 1.1.1.38
   H(+) + NADH(2-) + oxaloacetate <-> NAD(+) + (S)-malate  (intracellular)
   Genes: MetaCyc_BG0088_MONOMER

10. 5,10-Methylenetetrahydrofolate:glycine hydroxymethyltransferase, EC 2.1.2.1
   (6R)-5,10-methylenetetrahydrofolate + H2O + glycine <-> L-serine + (6S)-5,6,7,8-tetrahydrofolate  (intracellular)
   Genes: glyA or MetaCyc_BG0614_MONOMER

11. 5,10-methylenetetrahydromethanopterin:glycine hydroxymethyltransferase, EC 2.1.2.-, 2.1.2.1
   H2O + glycine + 5,10-methylenetetrahydromethanopterin(3-) <-> L-serine + 5,6,7,8-tetrahydromethanopterin(3-)  (intracellular)
   Genes: glyA

12. L-Serine:glyoxylate aminotransferase, EC 2.6.1.45
   L-serine + glyoxylate <-> glycine + 3-hydroxypyruvate  (intracellular)
   Genes: glyA

Genes: fbaA, MetaCyc_BG0453_MONOMER, eno, MetaCyc_BG0338_MONOMER, gpmA, MetaCyc_BG0681_MONOMER, BG_RS03650, MetaCyc_BG0749_MONOMER, glyA, MetaCyc_BG0614_MONOMER, pta, MetaCyc_BG0602_MONOMER, BG_RS03115, MetaCyc_BG0641_MONOMER, pyk, MetaCyc_BG0088_MONOMER

Subsystem: Methane metabolism